MapMan bin: Cytoskeleton organisation > microtubular network > microtubule dynamics > microtubule growth pause state regulator (SPR2)
Species: Lolium perenne
Database: MapMan bin assignment (PLAZA 5.0)
Identifier: 20.1.5.3
Parent bin: Cytoskeleton organisation > microtubular network > microtubule dynamics

Genes assigned to this bin (1):
- V3.Lp_chr2_0G7774
